Pathway: Folate biosynthesis - Bartonella apis
KEGG pathway bapi00790
Organism: Bartonella apis (Prokaryotes > Bacteria > Alphaproteobacteria > Bartonella)
Projected from a reference pathway through KEGG orthologs, so not all of it need apply to this organism.
Class: Metabolism > Metabolism of cofactors and vitamins

## Molybdenum cofactor biosynthesis, GTP => molybdenum cofactor (module M00880, complete in this genome)
(1) GTP => (8S)-3',8-Cyclo-7,8-dihydroguanosine 5'-triphosphate. GTP + S-Adenosyl-L-methionine + Reduced acceptor <=> (8S)-3',8-Cyclo-7,8-dihydroguanosine 5'-triphosphate + 5'-Deoxyadenosine + L-Methionine + Acceptor (R09394, EC 4.1.99.22). Catalysed by GTP 3',8-cyclase: BBC0122_003570.
(2) (8S)-3',8-Cyclo-7,8-dihydroguanosine 5'-triphosphate => Precursor Z. (8S)-3',8-Cyclo-7,8-dihydroguanosine 5'-triphosphate + H2O <=> Precursor Z + Diphosphate (R11372, EC 4.6.1.17). Catalysed by cyclic pyranopterin monophosphate synthase: BBC0122_009160.
(3) Precursor Z => Molybdopterin. Precursor Z + 2 Thiocarboxy-[sulfur-carrier protein] <=> Molybdopterin + 2 Sulfur-carrier protein (R09395, EC 2.8.1.12). Catalysed by molybdopterin synthase catalytic subunit: BBC0122_008900.
(4) Molybdopterin => Adenylated molybdopterin. ATP + Molybdopterin <=> Diphosphate + Adenylated molybdopterin (R09726, EC 2.7.7.75). Catalysed by molybdopterin adenylyltransferase: BBC0122_006800.
(5) Adenylated molybdopterin => Molybdoenzyme molybdenum cofactor. Adenylated molybdopterin + Molybdate <=> Molybdoenzyme molybdenum cofactor + AMP + H2O (R09735, EC 2.10.1.1). Catalysed by molybdopterin molybdotransferase: BBC0122_009150.

## Tetrahydrofolate biosynthesis, GTP => THF (module M00126, partly present)
(1) GTP => Formamidopyrimidine nucleoside triphosphate. GTP + H2O <=> Formamidopyrimidine nucleoside triphosphate (R00428, EC 3.5.4.16). Catalysed by GTP cyclohydrolase IA: BBC0122_012210.
(2) Formamidopyrimidine nucleoside triphosphate => 2,5-Diaminopyrimidine nucleoside triphosphate. Formamidopyrimidine nucleoside triphosphate + H2O <=> 2,5-Diaminopyrimidine nucleoside triphosphate + Formate (R05046, EC 3.5.4.16). Catalysed by GTP cyclohydrolase IA: BBC0122_012210.
(3) 2,5-Diaminopyrimidine nucleoside triphosphate <=> 2,5-Diamino-6-(5'-triphosphoryl-3',4'-trihydroxy-2'-oxopentyl)-amino-4-oxopyrimidine (R05048, EC 3.5.4.16). Catalysed by GTP cyclohydrolase IA: BBC0122_012210.
(4) 2,5-Diamino-6-(5'-triphosphoryl-3',4'-trihydroxy-2'-oxopentyl)-amino-4-oxopyrimidine => 7,8-Dihydroneopterin 3'-triphosphate. 7,8-Dihydroneopterin 3'-triphosphate + H2O <=> 2,5-Diamino-6-(5'-triphosphoryl-3',4'-trihydroxy-2'-oxopentyl)-amino-4-oxopyrimidine (R04639, EC 3.5.4.16). Catalysed by GTP cyclohydrolase IA: BBC0122_012210.
(5) 7,8-Dihydroneopterin 3'-triphosphate => Dihydroneopterin phosphate. Reaction R04638. No gene is listed for this step.
(6) Dihydroneopterin phosphate => 7,8-Dihydroneopterin. Reaction R04621. No gene is listed for this step.
(7) 7,8-Dihydroneopterin => 6-(Hydroxymethyl)-7,8-dihydropterin. 7,8-Dihydroneopterin <=> Glycolaldehyde + 6-(Hydroxymethyl)-7,8-dihydropterin (R03504, EC 4.1.2.25). Catalysed by 7,8-dihydroneopterin aldolase/epimerase/oxygenase: BBC0122_014720.
(8) 6-(Hydroxymethyl)-7,8-dihydropterin => 6-Hydroxymethyl-7,8-dihydropterin diphosphate. ATP + 6-(Hydroxymethyl)-7,8-dihydropterin <=> AMP + 6-Hydroxymethyl-7,8-dihydropterin diphosphate (R03503, EC 2.7.6.3). Catalysed by 2-amino-4-hydroxy-6-hydroxymethyldihydropteridine diphosphokinase: BBC0122_010710.
(9) From the product of step 7: 6-(Hydroxymethyl)-7,8-dihydropterin => Dihydropteroate. 6-(Hydroxymethyl)-7,8-dihydropterin + 4-Aminobenzoate <=> Dihydropteroate + H2O (R03066, EC 2.5.1.15). Catalysed by dihydropteroate synthase: BBC0122_010700.
(10) From the product of step 8: 6-Hydroxymethyl-7,8-dihydropterin diphosphate => Dihydropteroate. 6-Hydroxymethyl-7,8-dihydropterin diphosphate + 4-Aminobenzoate <=> Diphosphate + Dihydropteroate (R03067, EC 2.5.1.15). Catalysed by dihydropteroate synthase: BBC0122_010700.
(11) Dihydropteroate => Dihydrofolate. ATP + Dihydropteroate + L-Glutamate <=> ADP + Orthophosphate + Dihydrofolate (R02237, EC 6.3.2.12, 6.3.2.17). Catalysed by dihydrofolate synthase / folylpolyglutamate synthase: BBC0122_001940.
(12) Dihydrofolate <=> Tetrahydrofolate. Tetrahydrofolate + NAD+ <=> Dihydrofolate + NADH + H+ (R00936, EC 1.5.1.3). Catalysed by dihydrofolate reductase: BBC0122_010120. Alternatively: Tetrahydrofolate + NADP+ <=> Dihydrofolate + NADPH + H+ (R00939, EC 1.5.1.3). Catalysed by dihydrofolate reductase: BBC0122_010120.

## PreQ1 biosynthesis, GTP => 7-Aminomethyl-7-deazaguanine (module M00988, partly present)
(1) GTP => Formamidopyrimidine nucleoside triphosphate. Reaction R00428 (BBC0122_012210), as in step 1 of module M00126.
(2) Formamidopyrimidine nucleoside triphosphate => 2,5-Diaminopyrimidine nucleoside triphosphate. Reaction R05046 (BBC0122_012210), as in step 2 of module M00126.
(3) 2,5-Diaminopyrimidine nucleoside triphosphate => 2,5-Diamino-6-(5'-triphosphoryl-3',4'-trihydroxy-2'-oxopentyl)-amino-4-oxopyrimidine. Reaction R05048 (BBC0122_012210), as in step 3 of module M00126.
(4) 2,5-Diamino-6-(5'-triphosphoryl-3',4'-trihydroxy-2'-oxopentyl)-amino-4-oxopyrimidine => 7,8-Dihydroneopterin 3'-triphosphate. Reaction R04639 (BBC0122_012210), as in step 4 of module M00126.
(5) 7,8-Dihydroneopterin 3'-triphosphate => 6-Carboxy-5,6,7,8-tetrahydropterin. Reaction R09959. No gene is listed for this step.
(6) 6-Carboxy-5,6,7,8-tetrahydropterin => 7-Carboxy-7-carbaguanine. Reaction R10002. No gene is listed for this step.
(7) 7-Carboxy-7-carbaguanine => 7-Cyano-7-carbaguanine. 2 ATP + Ammonia + 7-Carboxy-7-carbaguanine <=> 2 AMP + 2 Diphosphate + 7-Cyano-7-carbaguanine (R09978, EC 6.3.4.20). Catalysed by 7-cyano-7-deazaguanine synthase: BBC0122_011830.
(8) 7-Cyano-7-carbaguanine => 7-Aminomethyl-7-carbaguanine. 7-Aminomethyl-7-carbaguanine + 2 NADP+ <=> 7-Cyano-7-carbaguanine + 2 NADPH + 2 H+ (R07605, EC 1.7.1.13). Catalysed by 7-cyano-7-deazaguanine reductase: BBC0122_011840.

## Further reactions
  GTP => 2,5-Diamino-6-(5-phospho-D-ribosylamino)pyrimidin-4(3H)-one. GTP + 4 H2O <=> Formate + 2,5-Diamino-6-(5-phospho-D-ribosylamino)pyrimidin-4(3H)-one + 2 Orthophosphate (R00425, EC 3.5.4.25). Catalysed by 3,4-dihydroxy 2-butanone 4-phosphate synthase / GTP cyclohydrolase II: BBC0122_007060.
  7,8-Dihydroneopterin => 7,8-Dihydroxanthopterin. 7,8-Dihydroneopterin + Oxygen <=> 7,8-Dihydroxanthopterin + Formate + Glycolaldehyde (R11037, EC 1.13.11.81). Catalysed by 7,8-dihydroneopterin aldolase/epimerase/oxygenase: BBC0122_014720.
  7,8-Dihydroneopterin <=> 7,8-Dihydromonapterin (R11073, EC 5.1.99.8). Catalysed by 7,8-dihydroneopterin aldolase/epimerase/oxygenase: BBC0122_014720.
  Dihydrofolate <=> Folate. Dihydrofolate + NAD+ <=> Folate + NADH + H+ (R02235, EC 1.5.1.3). Catalysed by dihydrofolate reductase: BBC0122_010120.
  Folate => Tetrahydrofolate. Tetrahydrofolate + 2 NAD+ <=> Folate + 2 NADH + 2 H+ (R00937, EC 1.5.1.3). Catalysed by dihydrofolate reductase: BBC0122_010120.
  Tetrahydrofolate <=> THF-L-glutamate. ATP + Tetrahydrofolate + L-Glutamate <=> ADP + Orthophosphate + THF-L-glutamate (R00942, EC 6.3.2.17). Catalysed by dihydrofolate synthase / folylpolyglutamate synthase: BBC0122_001940.
  Folate => Tetrahydrofolate. Tetrahydrofolate + 2 NADP+ <=> Folate + 2 NADPH + 2 H+ (R00940, EC 1.5.1.3). Catalysed by dihydrofolate reductase: BBC0122_010120.
  Dihydrofolate <=> Folate. Dihydrofolate + NADP+ <=> Folate + NADPH + H+ (R02236, EC 1.5.1.3). Catalysed by dihydrofolate reductase: BBC0122_010120.
  7,8-Dihydrobiopterin => Tetrahydrobiopterin. Tetrahydrobiopterin + NADP+ <=> 7,8-Dihydrobiopterin + NADPH + H+ (R11765, EC 1.5.1.3). Catalysed by dihydrofolate reductase: BBC0122_010120.
  Molybdoenzyme molybdenum cofactor => Guanylyl molybdenum cofactor. Molybdoenzyme molybdenum cofactor + GTP <=> Guanylyl molybdenum cofactor + Diphosphate (R11581, EC 2.7.7.77). Catalysed by molybdenum cofactor guanylyltransferase: BBC0122_013000.
  THF-polyglutamate <=> THF-polyglutamate. ATP + THF-polyglutamate(n) + L-Glutamate <=> ADP + Orthophosphate + THF-polyglutamate(n+1) (R04241, EC 6.3.2.17). Catalysed by dihydrofolate synthase / folylpolyglutamate synthase: BBC0122_001940.

## Modules complete in this genome
  Molybdenum cofactor biosynthesis, GTP => molybdenum cofactor (M00880)
